# AC109737.1
Organism: Rattus norvegicus (translated from human by orthology)
Evidence: text mining, prediction, high-throughput screens or automatic expansion of pathway diagrams; not curated as such by hand
Identifier: F1M520

Text-mined or predicted regulation:
1. Transcription factors without a cited paper, each regulates transcription of AC109737.1: A0A8I5ZMQ8 [PAZAR, DoRothEA confidence D]